Organism: Utricularia gibba
Source: MapMan bin assignment (PLAZA 5.0)

Genes assigned to this bin (10):
unitig_749.g13834, unitig_22.g6713, unitig_749.g14344, unitig_0.g2360, unitig_0.g2094, unitig_26.g9294, unitig_699.g19577, unitig_578.g16566, unitig_0.g34, unitig_748.g7244

MapMan bin: Solute transport > channels > mechanosensitive ion channel (MSL)
Identifier: 24.3.5
Parent bin: Solute transport > channels
